Organism: Photinus pyralis. Proteins placed by automatic annotation (unreviewed entries).

Member. Genes: PPYR_07165 (A0A1Y1K4Z9), PPYR_03108 (A0A5N4A217), PPYR_03683 (A0A5N4A3I1), PPYR_11820 (A0A5N4ACE5), PPYR_11867 (A0A5N4ACQ3), PPYR_07163 (A0A5N4APU0)
  sphinganine + octadecanoyl-CoA = N-(octadecanoyl)-sphinganine + CoA + H(+) [RHEA:36547]
Member. Genes: PPYR_05295 (A0A5N4AUC0)
  UDP-alpha-D-xylose + an N-acylsphing-4-enine = a beta-D-xylosyl-(1<->1')-N-acylsphing-4-enine + UDP + H(+) [RHEA:70243]
  N-(9Z-octadecenoyl)-sphing-4-enine + UDP-alpha-D-xylose = beta-D-xylosyl-(1<->1')-N-(9Z-octadecenoyl)-sphing-4-enine + UDP + H(+) [RHEA:70247]
Other members. Genes: PPYR_14053 (A0A5N4A468)

Pathway: sphingolipid metabolism (lipid metabolism) in Photinus pyralis.
